Organism: Anthoceros agrestis
Source: MapMan bin assignment (PLAZA 5.0)

Genes assigned to this bin (2):
- AagrBONN_evm.TU.Sc2ySwM_228.5774
- AagrBONN_evm.TU.Sc2ySwM_344.449

MapMan bin: RNA processing > RNA 3'-end processing > snRNA maturation > DSP snRNA processing complex > nuclease component CPSF73-I
Identifier: 16.3.2.1.5
Parent bin: RNA processing > RNA 3'-end processing > snRNA maturation > DSP snRNA processing complex
